Organism: Streptomyces yokosukanensis. Proteins placed by automatic annotation (unreviewed entries).

Member: aldose 1-epimerase (EC 5.1.3.3). Genes: AQI95_16720 (A0A101P577), AQI95_16805 (A0A124HFW4)
  alpha-D-glucose = beta-D-glucose [RHEA:10264]

Pathway: hexose metabolism (carbohydrate metabolism) in Streptomyces yokosukanensis.
